D-ribose degradation in Micromonospora sagamiensis

Class: Carbohydrate metabolism. Proteins placed by automatic annotation (unreviewed entries).

Sub-pathway: D-ribose 5-phosphate from beta-D-ribopyranose
Step 2 of 2: ribokinase (EC 2.7.1.15). Genes: rbsK (JD81_02593, A0A562WGS2), rbsK (JD81_04425, A0A562WL04)
  D-ribose + ATP = D-ribose 5-phosphate + ADP + H(+) [RHEA:13697]
